L-proline biosynthesis in Robbsia andropogonis

Class: Amino-acid biosynthesis. Proteins placed by automatic annotation (unreviewed entries).

Sub-pathway: L-glutamate 5-semialdehyde from L-glutamate
Step 1 of 2: glutamate 5-kinase (EC 2.7.2.11). Genes: proB (WM40_20485, A0A0F5JX99)
  L-glutamate + ATP = L-glutamyl 5-phosphate + ADP [RHEA:14877]
Step 2 of 2: glutamate-5-semialdehyde dehydrogenase (EC 1.2.1.41). Genes: proA (WM40_13550, A0A0F5JZ01)
  L-glutamate 5-semialdehyde + phosphate + NADP(+) = L-glutamyl 5-phosphate + NADPH + H(+) [RHEA:19541]

Sub-pathway: L-proline from L-glutamate 5-semialdehyde
Step 1 of 1: pyrroline-5-carboxylate reductase (EC 1.5.1.2). Genes: proC (WM40_05760, A0A0F5K4F7)
  L-proline + NADP(+) = (S)-1-pyrroline-5-carboxylate + NADPH + 2 H(+) [RHEA:14109]
  L-proline + NAD(+) = (S)-1-pyrroline-5-carboxylate + NADH + 2 H(+) [RHEA:14105]

Not placed at a step:
Other members. Genes: rocD (WM40_05970, A0A0F5K390)
